Pentose and glucuronate interconversion in Romboutsia lituseburensis DSM 797

Class: Carbohydrate metabolism. Proteins placed by automatic annotation (unreviewed entries).

Member: glucuronate isomerase (EC 5.3.1.12). Genes: uxaC (SAMN04515677_101227, A0A1G9IFH9)
  D-glucuronate = D-fructuronate [RHEA:13049]
  aldehydo-D-galacturonate = keto-D-tagaturonate [RHEA:27702]
Member: mannonate dehydratase (EC 4.2.1.8). Genes: uxuA (SAMN04515677_101228, A0A1G9IF55)
  D-mannonate = 2-dehydro-3-deoxy-D-gluconate + H2O [RHEA:20097]
